# Quorum sensing - Gimesia benthica
KEGG pathway gim02024
Organism: Gimesia benthica (Prokaryotes > Bacteria > Planctomycetota > Gimesia)
Derived from the reference map by orthology, which does not show that the pathway is active here.
Class: Cellular Processes > Cellular community - prokaryotes

Quorum sensing (QS) is a regulatory system that allows bacteria to share information about cell density and adjust gene expression accordingly. All QS bacteria produce and release chemical signal molecules called autoinducers (AIs) that increase in concentration as a function of cell density. The most commonly studied AIs belong to one of the following three categories: acylated homoserine lactones, also referred to as AI-1, used by Gram-negative bacteria; peptide signals, used by Gram-positive bacteria; and AI-2, used by both Gram-negative and Gram-positive bacteria. QS can be divided into at least 4 steps: production of AIs by the bacterial cell; release of AIs, either actively or passively, into the surrounding environment; recognition of AIs by specific receptors; and leading to changes in gene regulation once they exceed a threshold concentration. The processes controlled by QS include virulence, competence, conjugation, antibiotic production, motility, sporulation, and biofilm formation.

Genes
* trpE (F1728_21585): anthranilate synthase component I [K01657; EC 4.1.3.27]
* F1728_14710: aminodeoxychorismate/anthranilate synthase component II [K01658; EC 4.1.3.27]
* F1728_21935: glycosyltransferase family 2 protein [K12990; EC 2.4.1.-]
* F1728_13625: 3-deoxy-7-phosphoheptulonate synthase [K01626; EC 2.5.1.54]
* F1728_16040: glutamate decarboxylase [K01580; EC 4.1.1.15]
* F1728_30385: hypothetical protein [K20276]
* F1728_11030: hypothetical protein [K20276]
* F1728_18600: acyl--CoA ligase [K01897; EC 6.2.1.3]
* F1728_14185: Crp/Fnr family transcriptional regulator [K10914]
* F1728_08290: cyclic nucleotide-binding domain-containing protein [K10914]
* F1728_26555: cyclic nucleotide-binding domain-containing protein [K10914]
* F1728_20575: class I SAM-dependent methyltransferase [K20331; EC 2.1.1.349]
* ribD (F1728_15870): bifunctional diaminohydroxyphosphoribosylaminopyrimidine deaminase/5-amino-6-(5-phosphoribosylamino)uracil reductase RibD [K11752; EC 3.5.4.26, 1.1.1.193]
* F1728_24055: efflux transporter outer membrane subunit [K18139]
* F1728_30670: peptide ABC transporter substrate-binding protein [K02035]
* F1728_29425: hypothetical protein [K02035]
* F1728_30675: ABC transporter permease [K02033]
* F1728_30680: ABC transporter permease [K02034]
* F1728_30660: ABC transporter ATP-binding protein [K02031]
* yidC (F1728_01045): membrane protein insertase YidC [K03217]
* secD (F1728_01935): protein translocase subunit SecD [K12257]
* secE (F1728_16500): preprotein translocase subunit SecE [K03073]
* secG (F1728_03925): preprotein translocase subunit SecG [K03075]
* secY (F1728_16650): preprotein translocase subunit SecY [K03076]
* yajC (F1728_01940): preprotein translocase subunit YajC [K03210]
* F1728_23075: translocase [K03070; EC 7.4.2.8]
* secA (F1728_04015): preprotein translocase subunit SecA [K03070; EC 7.4.2.8]
* F1728_14680: preprotein translocase subunit SecA [K03070; EC 7.4.2.8]
* ftsY (F1728_29095): signal recognition particle-docking protein FtsY [K03110]
* F1728_30150: signal recognition particle protein [K03106; EC 3.6.5.4]
